Menaquinone biosynthesis in Alsobacter soli

Class: Quinol/quinone metabolism. Proteins placed by automatic annotation (unreviewed entries).

Sub-pathway: menaquinol from 1,4-dihydroxy-2-naphthoate
Step 2 of 2: demethylmenaquinone methyltransferase (EC 2.1.1.163); 2-methoxy-6-polyprenyl-1,4-benzoquinol methylase (EC 2.1.1.201). Genes: ubiE (SLNSH_16560, A0A2T1HQF4)
  a 2-demethylmenaquinol + S-adenosyl-L-methionine = a menaquinol + S-adenosyl-L-homocysteine + H(+) [RHEA:42640]
  a 2-methoxy-6-(all-trans-polyprenyl)benzene-1,4-diol + S-adenosyl-L-methionine = a 5-methoxy-2-methyl-3-(all-trans-polyprenyl)benzene-1,4-diol + S-adenosyl-L-homocysteine + H(+) [RHEA:28286]
